A KEGG organism pathway
Organism: Lineus longissimus (bootlace worm) (Eukaryotes > Animals > other Protostomes > Ribbon worms)
Genes are placed on KEGG's reference pathway by orthology. The organism may not use every step.

Reaction sequence 1
1) 1-Phosphatidyl-D-myo-inositol => 1-Phosphatidyl-1D-myo-inositol 4-phosphate. ATP + 1-Phosphatidyl-D-myo-inositol <=> ADP + 1-Phosphatidyl-1D-myo-inositol 4-phosphate (R03361, EC 2.7.1.67). Catalysed by phosphatidylinositol 4-kinase A: 135502732; phosphatidylinositol 4-kinase type 2: 135489473; phosphatidylinositol 4-kinase B: 135502714.
2) 1-Phosphatidyl-1D-myo-inositol 4-phosphate => 1-Phosphatidyl-D-myo-inositol 4,5-bisphosphate. ATP + 1-Phosphatidyl-1D-myo-inositol 4-phosphate <=> ADP + 1-Phosphatidyl-D-myo-inositol 4,5-bisphosphate (R03469, EC 2.7.1.68). Catalysed by 1-phosphatidylinositol-4-phosphate 5-kinase: 135499086.
3) 1-Phosphatidyl-D-myo-inositol 4,5-bisphosphate => D-myo-Inositol 1,4,5-trisphosphate. 1-Phosphatidyl-D-myo-inositol 4,5-bisphosphate + H2O <=> D-myo-Inositol 1,4,5-trisphosphate + 1,2-Diacyl-sn-glycerol (R03435, EC 3.1.4.11). Catalysed by phosphatidylinositol phospholipase C, gamma-1: 135496404; phosphatidylinositol phospholipase C, delta: 135492200, 135493040; phosphatidylinositol phospholipase C, beta: 135485578, 135485579; phosphatidylinositol phospholipase C, epsilon: 135489776.
4) D-myo-Inositol 1,4,5-trisphosphate => 1D-myo-Inositol 1,3,4,5-tetrakisphosphate. ATP + D-myo-Inositol 1,4,5-trisphosphate <=> ADP + 1D-myo-Inositol 1,3,4,5-tetrakisphosphate (R03433, EC 2.7.1.127). Catalysed by 1D-myo-inositol-triphosphate 3-kinase: 135484488, 135500030.

Reaction sequence 2
1) 1D-myo-Inositol 1,3,4,5-tetrakisphosphate => 1D-myo-Inositol 1,3,4-trisphosphate. 1D-myo-Inositol 1,3,4,5-tetrakisphosphate + H2O <=> 1D-myo-Inositol 1,3,4-trisphosphate + Orthophosphate (R03430, EC 3.1.3.56). Catalysed by inositol polyphosphate 5-phosphatase INPP5A: 135488977; inositol polyphosphate 5-phosphatase INPP5J/K: 135483239, 135500904.
2) 1D-myo-Inositol 1,3,4-trisphosphate => D-myo-Inositol 3,4-bisphosphate. 1D-myo-Inositol 1,3,4-trisphosphate + H2O <=> D-myo-Inositol 3,4-bisphosphate + Orthophosphate (R03427, EC 3.1.3.57). Catalysed by inositol polyphosphate 1-phosphatase: 135500879.
3) D-myo-Inositol 3,4-bisphosphate => 1D-myo-Inositol 3-phosphate. D-myo-Inositol 3,4-bisphosphate + H2O <=> 1D-myo-Inositol 3-phosphate + Orthophosphate (R04372, EC 3.1.3.66). Catalysed by inositol polyphosphate-4-phosphatase: 135493200, 135494180.
4) 1D-myo-Inositol 3-phosphate => myo-Inositol. 1D-myo-Inositol 3-phosphate + H2O <=> myo-Inositol + Orthophosphate (R01187, EC 3.1.3.25). Catalysed by myo-inositol-1(or 4)-monophosphatase: 135496188, 135496966.

Reaction sequence 3
1) 1D-myo-Inositol 1,3,4-trisphosphate => 1D-myo-Inositol 1,3,4,6-tetrakisphosphate. ATP + 1D-myo-Inositol 1,3,4-trisphosphate <=> ADP + 1D-myo-Inositol 1,3,4,6-tetrakisphosphate (R03429, EC 2.7.1.159). Catalysed by inositol-1,3,4-trisphosphate 5/6-kinase / inositol-tetrakisphosphate 1-kinase: 135484096, 135484099.
2) 1D-myo-Inositol 1,3,4,6-tetrakisphosphate => 1D-myo-Inositol 1,3,4,5,6-pentakisphosphate. ATP + 1D-myo-Inositol 1,3,4,6-tetrakisphosphate <=> ADP + 1D-myo-Inositol 1,3,4,5,6-pentakisphosphate (R03478, EC 2.7.1.140). Catalysed by inositol-polyphosphate multikinase: 135498107.
3) 1D-myo-Inositol 1,3,4,5,6-pentakisphosphate => Phytic acid. Phytic acid + ADP <=> 1D-myo-Inositol 1,3,4,5,6-pentakisphosphate + ATP (R05202, EC 2.7.1.158). Catalysed by inositol-pentakisphosphate 2-kinase: 135491129, 135491452.

Further reactions
* 1-Phosphatidyl-D-myo-inositol => Inositol 1-phosphate. 1-Phosphatidyl-D-myo-inositol + H2O <=> Inositol 1-phosphate + 1,2-Diacyl-sn-glycerol (R03332, EC 3.1.4.11). Catalysed by phosphatidylinositol phospholipase C, gamma-1: 135496404; phosphatidylinositol phospholipase C, delta: 135492200, 135493040; phosphatidylinositol phospholipase C, beta: 135485578, 135485579; phosphatidylinositol phospholipase C, epsilon: 135489776.
* Inositol 1-phosphate => myo-Inositol. Inositol 1-phosphate + H2O <=> myo-Inositol + Orthophosphate (R01185, EC 3.1.3.25). Catalysed by myo-inositol-1(or 4)-monophosphatase: 135496188, 135496966.
* myo-Inositol <=> 2,4,6/3,5-Pentahydroxycyclohexanone. myo-Inositol + NAD+ <=> 2,4,6/3,5-Pentahydroxycyclohexanone + NADH + H+ (R01183, EC 1.1.1.18). Catalysed by myo-inositol 2-dehydrogenase / D-chiro-inositol 1-dehydrogenase: 135489225, 135489689.
* 3-Oxopropanoate => Acetyl-CoA. 3-Oxopropanoate + CoA + NAD+ <=> Acetyl-CoA + CO2 + NADH + H+ (R00705, EC 1.2.1.18, 1.2.1.27). Catalysed by malonate-semialdehyde dehydrogenase (acetylating) / methylmalonate-semialdehyde dehydrogenase: 135484540.
* 3-Oxopropanoate => Acetyl-CoA. 3-Oxopropanoate + CoA + NADP+ <=> Acetyl-CoA + CO2 + NADPH + H+ (R00706, EC 1.2.1.18). Catalysed by malonate-semialdehyde dehydrogenase (acetylating) / methylmalonate-semialdehyde dehydrogenase: 135484540.
* Glycerone phosphate => D-Glyceraldehyde 3-phosphate. D-Glyceraldehyde 3-phosphate <=> Glycerone phosphate (R01015, EC 5.3.1.1). Catalysed by triosephosphate isomerase (TIM): 135497124.
* myo-Inositol => D-Glucuronate. myo-Inositol + Oxygen <=> D-Glucuronate + H2O (R01184, EC 1.13.99.1). Catalysed by inositol oxygenase: 135486324.
* myo-Inositol => 1-Phosphatidyl-D-myo-inositol. CDP-diacylglycerol + myo-Inositol <=> CMP + 1-Phosphatidyl-D-myo-inositol (R01802, EC 2.7.8.11). Catalysed by CDP-diacylglycerol--inositol 3-phosphatidyltransferase: 135482754.
* 1-Phosphatidyl-D-myo-inositol => 1-Phosphatidyl-1D-myo-inositol 3-phosphate. ATP + 1-Phosphatidyl-D-myo-inositol <=> ADP + 1-Phosphatidyl-1D-myo-inositol 3-phosphate (R03362, EC 2.7.1.137, 2.7.1.154). Catalysed by phosphatidylinositol 3-kinase: 135482730; phosphatidylinositol-4-phosphate 3-kinase: 135492037.
* 1-Phosphatidyl-1D-myo-inositol 3-phosphate => 1-Phosphatidyl-D-myo-inositol. 1-Phosphatidyl-1D-myo-inositol 3-phosphate + H2O <=> 1-Phosphatidyl-D-myo-inositol + Orthophosphate (R03363, EC 3.1.3.67). Catalysed by phosphatidylinositol-3,4,5-trisphosphate 3-phosphatase and dual-specificity protein phosphatase PTEN: 135490074.
* Phosphatidylinositol-3,4,5-trisphosphate => 1-Phosphatidyl-D-myo-inositol 4,5-bisphosphate. Phosphatidylinositol-3,4,5-trisphosphate + H2O <=> 1-Phosphatidyl-D-myo-inositol 4,5-bisphosphate + Orthophosphate (R04513, EC 3.1.3.67). Catalysed by phosphatidylinositol-3,4,5-trisphosphate 3-phosphatase and dual-specificity protein phosphatase PTEN: 135490074.
* 1-Phosphatidyl-D-myo-inositol 4,5-bisphosphate => 1-Phosphatidyl-1D-myo-inositol 4-phosphate. 1-Phosphatidyl-D-myo-inositol 4,5-bisphosphate + H2O <=> 1-Phosphatidyl-1D-myo-inositol 4-phosphate + Orthophosphate (R04404, EC 3.1.3.36). Catalysed by inositol polyphosphate 5-phosphatase INPP5B/F: 135487757; inositol polyphosphate 5-phosphatase INPP5E: 135501617; synaptojanin: 135492083.
* 1-Phosphatidyl-1D-myo-inositol 4-phosphate => 1-Phosphatidyl-1D-myo-inositol 3,4-bisphosphate. ATP + 1-Phosphatidyl-1D-myo-inositol 4-phosphate <=> ADP + 1-Phosphatidyl-1D-myo-inositol 3,4-bisphosphate (R05795, EC 2.7.1.154). Catalysed by phosphatidylinositol-4-phosphate 3-kinase: 135492037.
* 1-Phosphatidyl-1D-myo-inositol 3,4-bisphosphate => 1-Phosphatidyl-1D-myo-inositol 3-phosphate. 1-Phosphatidyl-1D-myo-inositol 3,4-bisphosphate + H2O <=> 1-Phosphatidyl-1D-myo-inositol 3-phosphate + Orthophosphate (R07299, EC 3.1.3.66). Catalysed by inositol polyphosphate-4-phosphatase: 135493200, 135494180.
* 1-Phosphatidyl-1D-myo-inositol 3-phosphate => 1-Phosphatidyl-1D-myo-inositol 3,5-bisphosphate. ATP + 1-Phosphatidyl-1D-myo-inositol 3-phosphate <=> ADP + 1-Phosphatidyl-1D-myo-inositol 3,5-bisphosphate (R05802, EC 2.7.1.150). Catalysed by 1-phosphatidylinositol-3-phosphate 5-kinase: 135499274.
* 1-Phosphatidyl-1D-myo-inositol 3,5-bisphosphate => 1-Phosphatidyl-1D-myo-inositol 5-phosphate. 1-Phosphatidyl-1D-myo-inositol 3,5-bisphosphate + H2O <=> 1-Phosphatidyl-1D-myo-inositol 5-phosphate + Orthophosphate (R10928, EC 3.1.3.95). Catalysed by myotubularin-related protein 1/2: 135493424; myotubularin-related protein 3/4: 135500286; myotubularin-related protein 6/7/8: 135493596; myotubularin-related protein 14: 135491069.
* 1-Phosphatidyl-1D-myo-inositol 5-phosphate => 1-Phosphatidyl-D-myo-inositol 4,5-bisphosphate. ATP + 1-Phosphatidyl-1D-myo-inositol 5-phosphate <=> ADP + 1-Phosphatidyl-D-myo-inositol 4,5-bisphosphate (R05803, EC 2.7.1.149). Catalysed by 1-phosphatidylinositol-5-phosphate 4-kinase: 135500882.
* 1-Phosphatidyl-D-myo-inositol 4,5-bisphosphate => Phosphatidylinositol-3,4,5-trisphosphate. ATP + 1-Phosphatidyl-D-myo-inositol 4,5-bisphosphate <=> ADP + Phosphatidylinositol-3,4,5-trisphosphate (R04545, EC 2.7.1.153). Catalysed by phosphatidylinositol-4,5-bisphosphate 3-kinase catalytic subunit alpha/beta/delta: 135496651, 135496824.
* Phosphatidylinositol-3,4,5-trisphosphate => 1-Phosphatidyl-1D-myo-inositol 3,4-bisphosphate. Phosphatidylinositol-3,4,5-trisphosphate + H2O <=> 1-Phosphatidyl-1D-myo-inositol 3,4-bisphosphate + Orthophosphate (R09827, EC 3.1.3.36, 3.1.3.86). Catalysed by inositol polyphosphate 5-phosphatase INPP5B/F: 135487757; phosphatidylinositol-3,4,5-trisphosphate 5-phosphatase 2: 135494261; inositol polyphosphate 5-phosphatase INPP5E: 135501617; synaptojanin: 135492083.
* 1-Phosphatidyl-1D-myo-inositol 3,5-bisphosphate => 1-Phosphatidyl-1D-myo-inositol 3-phosphate. 1-Phosphatidyl-1D-myo-inositol 3,5-bisphosphate + H2O <=> 1-Phosphatidyl-1D-myo-inositol 3-phosphate + Orthophosphate (R12124, EC 3.1.3.-). Catalysed by phosphatidylinositol 3,5-bisphosphate 5-phosphatase: 135487587.
* 1-Phosphatidyl-1D-myo-inositol 4-phosphate => 1-Phosphatidyl-D-myo-inositol. 1-Phosphatidyl-1D-myo-inositol 4-phosphate + H2O <=> 1-Phosphatidyl-D-myo-inositol + Orthophosphate (R11680, EC 3.1.3.-). Catalysed by phosphatidylinositol 4-phosphatase: 135495953; phosphatidylinositol 4-phosphatase: 135489743.
* D-myo-Inositol 1,4,5-trisphosphate => 1D-myo-Inositol 1,4-bisphosphate. D-myo-Inositol 1,4,5-trisphosphate + H2O <=> 1D-myo-Inositol 1,4-bisphosphate + Orthophosphate (R03394, EC 3.1.3.56). Catalysed by inositol polyphosphate 5-phosphatase INPP5A: 135488977; inositol polyphosphate 5-phosphatase INPP5J/K: 135483239, 135500904.
* 1D-myo-Inositol 1,4-bisphosphate => myo-Inositol 4-phosphate. 1D-myo-Inositol 1,4-bisphosphate + H2O <=> myo-Inositol 4-phosphate + Orthophosphate (R03393, EC 3.1.3.57). Catalysed by inositol polyphosphate 1-phosphatase: 135500879.
* myo-Inositol 4-phosphate => myo-Inositol. myo-Inositol 4-phosphate + H2O <=> myo-Inositol + Orthophosphate (R01186, EC 3.1.3.25). Catalysed by myo-inositol-1(or 4)-monophosphatase: 135496188, 135496966.
* D-myo-Inositol 1,4,5-trisphosphate => 1D-myo-Inositol 1,4,5,6-tetrakisphosphate. ATP + D-myo-Inositol 1,4,5-trisphosphate <=> ADP + 1D-myo-Inositol 1,4,5,6-tetrakisphosphate (R05800, EC 2.7.1.151). Catalysed by inositol-polyphosphate multikinase: 135498107.
* 1D-myo-Inositol 1,4,5,6-tetrakisphosphate => 1D-myo-Inositol 1,3,4,5,6-pentakisphosphate. ATP + 1D-myo-Inositol 1,4,5,6-tetrakisphosphate <=> ADP + 1D-myo-Inositol 1,3,4,5,6-pentakisphosphate (R05801, EC 2.7.1.151). Catalysed by inositol-polyphosphate multikinase: 135498107.
* 1D-myo-Inositol 1,3,4,5-tetrakisphosphate => D-myo-Inositol 1,4,5-trisphosphate. 1D-myo-Inositol 1,3,4,5-tetrakisphosphate + H2O <=> D-myo-Inositol 1,4,5-trisphosphate + Orthophosphate (R03434, EC 3.1.3.62). Catalysed by multiple inositol-polyphosphate phosphatase / 2,3-bisphosphoglycerate 3-phosphatase: 135495715, 135495896, 135503590.
* 1D-myo-Inositol 1,3,4-trisphosphate => 1D-myo-Inositol 1,3,4,5-tetrakisphosphate. ATP + 1D-myo-Inositol 1,3,4-trisphosphate <=> ADP + 1D-myo-Inositol 1,3,4,5-tetrakisphosphate (R03428, EC 2.7.1.159). Catalysed by inositol-1,3,4-trisphosphate 5/6-kinase / inositol-tetrakisphosphate 1-kinase: 135484096, 135484099.
* Phytic acid => 1-Diphosinositol pentakisphosphate. ATP + Phytic acid <=> ADP + 1-Diphosinositol pentakisphosphate (R05799, EC 2.7.4.24). Catalysed by inositol-hexakisphosphate/diphosphoinositol-pentakisphosphate 1-kinase: 135498773.
* 1-Diphosinositol pentakisphosphate => 1D-myo-Inositol 1,5-bis(diphosphate) 2,3,4,6-tetrakisphosphate. ATP + 1-Diphosinositol pentakisphosphate <=> ADP + 1D-myo-Inositol 1,5-bis(diphosphate) 2,3,4,6-tetrakisphosphate (R10548, EC 2.7.4.21). Catalysed by inositol-hexakisphosphate 5-kinase: 135486351, 135486972, 135487152.
* Phytic acid => 5-PP-InsP5. ATP + Phytic acid <=> ADP + 5-PP-InsP5 (R09087, EC 2.7.4.21). Catalysed by inositol-hexakisphosphate 5-kinase: 135486351, 135486972, 135487152.
* 5-PP-InsP5 => 1D-myo-Inositol 1,5-bis(diphosphate) 2,3,4,6-tetrakisphosphate. ATP + 5-PP-InsP5 <=> ADP + 1D-myo-Inositol 1,5-bis(diphosphate) 2,3,4,6-tetrakisphosphate (R08964, EC 2.7.4.24). Catalysed by inositol-hexakisphosphate/diphosphoinositol-pentakisphosphate 1-kinase: 135498773.
* 1D-myo-Inositol 3,4,5,6-tetrakisphosphate <=> 1D-myo-Inositol 1,3,4,5,6-pentakisphosphate. ATP + 1D-myo-Inositol 3,4,5,6-tetrakisphosphate <=> ADP + 1D-myo-Inositol 1,3,4,5,6-pentakisphosphate (R03479, EC 2.7.1.134). Catalysed by inositol-1,3,4-trisphosphate 5/6-kinase / inositol-tetrakisphosphate 1-kinase: 135484096, 135484099.
* 1D-chiro-Inositol <=> 1-Keto-D-chiro-inositol. 1D-chiro-Inositol + NAD+ <=> 1-Keto-D-chiro-inositol + NADH + H+ (R09951, EC 1.1.1.369). Catalysed by myo-inositol 2-dehydrogenase / D-chiro-inositol 1-dehydrogenase: 135489225, 135489689.

This pathway is Inositol phosphate metabolism - Lineus longissimus (bootlace worm).
KEGG pathway llon00562
Class: Metabolism > Carbohydrate metabolism

Modules complete in this genome
* Inositol phosphate metabolism, PI=> PIP2 => Ins(1,4,5)P3 => Ins(1,3,4,5)P4 (M00130)
* Inositol phosphate metabolism, Ins(1,3,4,5)P4 => Ins(1,3,4)P3 => myo-inositol (M00131)
* Inositol phosphate metabolism, Ins(1,3,4)P3 => phytate (M00132)
